Pathway: Cysteine and methionine metabolism - Fictibacillus phosphorivorans
KEGG pathway fpn00270
Organism: Fictibacillus phosphorivorans (Prokaryotes > Bacteria > Bacilli > Fictibacillus)
Derived from the reference map by orthology, which does not show that the pathway is active here.
Class: Metabolism > Amino acid metabolism

Cysteine and methionine are sulfur-containing amino acids. Cysteine is synthesized from serine through different pathways in different organism groups. In bacteria and plants, cysteine is converted from serine (via acetylserine) by transfer of hydrogen sulfide. In animals, methionine-derived homocysteine is used as sulfur source and its condensation product with serine (cystathionine) is converted to cysteine. Cysteine is metabolized to pyruvate in multiple routes. Methionine is an essential amino acid, which animals cannot synthesize. In bacteria and plants, methionine is synthesized from aspartate. S-Adenosylmethionine (SAM), synthesized from methionine and ATP, is a methyl group donor in many important transfer reactions including DNA methylation for regulation of gene expression. SAM may also be used to regenerate methionine in the methionine salvage pathway.

## Methionine salvage pathway (module M00034, complete in this genome)
(1) L-Methionine => S-Adenosyl-L-methionine. Orthophosphate + Diphosphate + S-Adenosyl-L-methionine <=> ATP + L-Methionine + H2O (R00177, EC 2.5.1.6). Catalysed by S-adenosylmethionine synthetase: ABE65_016045.
(2) S-Adenosyl-L-methionine => S-Adenosylmethioninamine. S-Adenosyl-L-methionine + H+ <=> S-Adenosylmethioninamine + CO2 (R00178, EC 4.1.1.50). Catalysed by S-adenosylmethionine decarboxylase: ABE65_009895, ABE65_015435.
(3) S-Adenosylmethioninamine => 5'-Methylthioadenosine. S-Adenosylmethioninamine + Putrescine <=> 5'-Methylthioadenosine + Spermidine (R01920, EC 2.5.1.16). Catalysed by spermidine synthase: ABE65_001780, ABE65_011720, ABE65_020360.
(4) 5'-Methylthioadenosine => 5-Methylthio-D-ribose. 5'-Methylthioadenosine + H2O <=> Adenine + 5-Methylthio-D-ribose (R01401, EC 3.2.2.9). Catalysed by adenosylhomocysteine nucleosidase: ABE65_006060, ABE65_010715, ABE65_014690, ABE65_015745.
(5) 5-Methylthio-D-ribose => S-Methyl-5-thio-D-ribose 1-phosphate. ATP + 5-Methylthio-D-ribose <=> ADP + S-Methyl-5-thio-D-ribose 1-phosphate (R04143, EC 2.7.1.100). Catalysed by 5-methylthioribose kinase: mtnK (ABE65_007225).
  Alternative to steps 4-5: 5'-Methylthioadenosine => S-Methyl-5-thio-D-ribose 1-phosphate. 5'-Methylthioadenosine + Orthophosphate <=> Adenine + S-Methyl-5-thio-D-ribose 1-phosphate (R01402, EC 2.4.2.28). Catalysed by purine-nucleoside/S-methyl-5'-thioadenosine phosphorylase / adenosine deaminase: ABE65_008230.
(6) S-Methyl-5-thio-D-ribose 1-phosphate <=> S-Methyl-5-thio-D-ribulose 1-phosphate (R04420, EC 5.3.1.23). Catalysed by methylthioribose-1-phosphate isomerase: mtnA (ABE65_007220).
(7) S-Methyl-5-thio-D-ribulose 1-phosphate => 2,3-Diketo-5-methylthiopentyl-1-phosphate. S-Methyl-5-thio-D-ribulose 1-phosphate <=> 2,3-Diketo-5-methylthiopentyl-1-phosphate + H2O (R07392, EC 4.2.1.109). Catalysed by methylthioribulose-1-phosphate dehydratase: mtnB (ABE65_007255).
(8) 2,3-Diketo-5-methylthiopentyl-1-phosphate <=> 2-Hydroxy-3-keto-5-methylthiopentenyl-1-phosphate (R07393, EC 5.3.2.5). Catalysed by 2,3-diketo-5-methylthiopentyl-1-phosphate enolase: mtnW (ABE65_007245).
(9) 2-Hydroxy-3-keto-5-methylthiopentenyl-1-phosphate => 1,2-Dihydroxy-5-(methylthio)pent-1-en-3-one. 2-Hydroxy-3-keto-5-methylthiopentenyl-1-phosphate + H2O <=> 1,2-Dihydroxy-5-(methylthio)pent-1-en-3-one + Orthophosphate (R07394, EC 3.1.3.87). Catalysed by 2-hydroxy-3-keto-5-methylthiopentenyl-1-phosphate phosphatase: mtnX (ABE65_007250).
(10) 1,2-Dihydroxy-5-(methylthio)pent-1-en-3-one => 4-Methylthio-2-oxobutanoic acid. 1,2-Dihydroxy-5-(methylthio)pent-1-en-3-one + Oxygen <=> 4-Methylthio-2-oxobutanoic acid + Formate (R07364, EC 1.13.11.54). Catalysed by 1,2-dihydroxy-3-keto-5-methylthiopentene dioxygenase: ABE65_007260.
(11) 4-Methylthio-2-oxobutanoic acid <=> L-Methionine. L-Glutamine + 4-Methylthio-2-oxobutanoic acid <=> 2-Oxoglutaramate + L-Methionine (R12507, EC 2.6.1.117). Catalysed by L-glutamine---4-(methylsulfanyl)-2-oxobutanoate aminotransferase: ABE65_007235.

## Cysteine biosynthesis, methionine => cysteine (module M00609, complete in this genome)
(1) L-Methionine => S-Adenosyl-L-methionine. Reaction R00177 (ABE65_016045), as in step 1 of module M00034.
(2) S-Adenosyl-L-methionine <=> S-Adenosyl-L-homocysteine (R10404, EC 2.1.1.-). Catalysed by putative AdoMet-dependent methyltransferase: ABE65_014695.
(3) S-Adenosyl-L-homocysteine => S-Ribosyl-L-homocysteine. S-Adenosyl-L-homocysteine + H2O <=> S-Ribosyl-L-homocysteine + Adenine (R00194, EC 3.2.2.9). Catalysed by adenosylhomocysteine nucleosidase: ABE65_006060, ABE65_010715, ABE65_014690, ABE65_015745.
(4) S-Ribosyl-L-homocysteine => L-Homocysteine. S-Ribosyl-L-homocysteine <=> (S)-4,5-Dihydroxypentane-2,3-dione + L-Homocysteine (R01291, EC 4.4.1.21). Catalysed by S-ribosylhomocysteine lyase: ABE65_014685.
(5) L-Homocysteine => L-Cystathionine. O-Acetyl-L-serine + L-Homocysteine <=> L-Cystathionine + Acetate (R10305, EC 2.5.1.134). Catalysed by cystathionine beta-synthase (O-acetyl-L-serine): ABE65_014680.
(6) L-Cystathionine <=> L-Cysteine. L-Cystathionine + H2O <=> L-Cysteine + Ammonia + 2-Oxobutanoate (R01001, EC 4.4.1.1). Catalysed by cystathionine gamma-lyase / homocysteine desulfhydrase: ABE65_014675.

## Cysteine biosynthesis, serine => cysteine (module M00021, complete in this genome)
(1) L-Serine <=> O-Acetyl-L-serine. L-Serine + Acetyl-CoA <=> O-Acetyl-L-serine + CoA (R00586, EC 2.3.1.30). Catalysed by serine O-acetyltransferase: ABE65_000495.
(2) O-Acetyl-L-serine + Hydrogen sulfide => L-Cysteine. O-Acetyl-L-serine + Hydrogen sulfide <=> L-Cysteine + Acetate (R00897, EC 2.5.1.47). Catalysed by cysteine synthase: ABE65_000375, ABE65_015910.

## Methionine biosynthesis, aspartate => homoserine => methionine (module M00017, partly present)
(1) L-Aspartate => 4-Phospho-L-aspartate. ATP + L-Aspartate <=> ADP + 4-Phospho-L-aspartate (R00480, EC 2.7.2.4). Catalysed by aspartate kinase: ABE65_008915, ABE65_015255.
(2) 4-Phospho-L-aspartate => L-Aspartate 4-semialdehyde. L-Aspartate 4-semialdehyde + Orthophosphate + NADP+ <=> 4-Phospho-L-aspartate + NADPH + H+ (R02291, EC 1.2.1.11). Catalysed by aspartate-semialdehyde dehydrogenase: ABE65_008910.
(3) L-Aspartate 4-semialdehyde <=> L-Homoserine. L-Homoserine + NAD+ <=> L-Aspartate 4-semialdehyde + NADH + H+ (R01773, EC 1.1.1.3). Catalysed by homoserine dehydrogenase: ABE65_017020. Alternatively: L-Homoserine + NADP+ <=> L-Aspartate 4-semialdehyde + NADPH + H+ (R01775, EC 1.1.1.3). Catalysed by homoserine dehydrogenase: ABE65_017020.
(4) L-Homoserine <=> O-Succinyl-L-homoserine. Succinyl-CoA + L-Homoserine <=> CoA + O-Succinyl-L-homoserine (R01777, EC 2.3.1.46). Catalysed by homoserine O-acetyltransferase/O-succinyltransferase: ABE65_004500.
(5) O-Succinyl-L-homoserine => L-Cystathionine. Reaction R03260. No gene is listed for this step.
(6) From the product of step 3: L-Homoserine => O-Phospho-L-homoserine. ATP + L-Homoserine <=> ADP + O-Phospho-L-homoserine (R01771, EC 2.7.1.39). Catalysed by homoserine kinase: ABE65_017030.
(7) O-Phospho-L-homoserine => L-Cystathionine. Reaction R13363. No gene is listed for this step.
(8) L-Cystathionine => L-Homocysteine. Reaction R01286. No gene is listed for this step.
(9) L-Homocysteine => L-Methionine. 5-Methyltetrahydrofolate + L-Homocysteine <=> Tetrahydrofolate + L-Methionine (R00946, EC 2.1.1.13). Catalysed by 5-methyltetrahydrofolate--homocysteine methyltransferase: ABE65_010010; methionine synthase / methylenetetrahydrofolate reductase (NADH): ABE65_010015.

## Further reactions
  S-Adenosyl-L-methionine => S-Adenosyl-L-homocysteine. S-Adenosyl-L-methionine + DNA cytosine <=> S-Adenosyl-L-homocysteine + 5-Methylcytosine in DNA (R04858, EC 2.1.1.37). Catalysed by DNA (cytosine-5)-methyltransferase 1: ABE65_012305.
  L-Methionine => Methanethiol. L-Methionine + H2O <=> Methanethiol + Ammonia + 2-Oxobutanoate (R00654, EC 4.4.1.11). Catalysed by methionine-gamma-lyase: ABE65_015695.
  Methanethiol => L-Methionine. O-Acetyl-L-homoserine + Methanethiol <=> L-Methionine + Acetate (R00651, EC 2.5.1.49). Catalysed by O-acetylhomoserine (thiol)-lyase: ABE65_004475, ABE65_010065.
  4-Methylthio-2-oxobutanoic acid => L-Methionine. L-Methionine + H2O + Oxygen <=> 4-Methylthio-2-oxobutanoic acid + Ammonia + Hydrogen peroxide (R00648, EC 1.4.3.2). Catalysed by L-amino-acid oxidase: ABE65_003315.
  5'-Methylthioadenosine => 5'-S-Methyl-5'-thioinosine. 5'-Methylthioadenosine + H2O <=> 5'-S-Methyl-5'-thioinosine + Ammonia (R09660, EC 3.5.4.31). Catalysed by 5-methylthioadenosine/S-adenosylhomocysteine deaminase: ABE65_020375.
  1,2-Dihydroxy-5-(methylthio)pent-1-en-3-one => 3-(Methylthio)propanoate. 1,2-Dihydroxy-5-(methylthio)pent-1-en-3-one + Oxygen <=> 3-(Methylthio)propanoate + Formate + CO (R07363, EC 1.13.11.53). Catalysed by 1,2-dihydroxy-3-keto-5-methylthiopentene dioxygenase: ABE65_007260.
  S-Inosyl-L-homocysteine => S-Adenosyl-L-homocysteine. S-Adenosyl-L-homocysteine + H2O <=> S-Inosyl-L-homocysteine + Ammonia (R00193, EC 3.5.4.28). Catalysed by 5-methylthioadenosine/S-adenosylhomocysteine deaminase: ABE65_020375.
  L-Homoserine => O-Acetyl-L-homoserine. Acetyl-CoA + L-Homoserine <=> CoA + O-Acetyl-L-homoserine (R01776, EC 2.3.1.31). Catalysed by homoserine O-acetyltransferase/O-succinyltransferase: ABE65_004500.
  O-Acetyl-L-homoserine => L-Homocysteine. O-Acetyl-L-homoserine + Hydrogen sulfide <=> L-Homocysteine + Acetate (R01287, EC 2.5.1.49). Catalysed by O-acetylhomoserine (thiol)-lyase: ABE65_004475, ABE65_010065.
  O-Acetyl-L-homoserine => L-Homocysteine. O-Acetyl-L-homoserine + Thiosulfate + Thioredoxin + H+ <=> L-Homocysteine + Sulfite + Thioredoxin disulfide + Acetate (R02026). Catalysed by O-acetylhomoserine (thiol)-lyase: ABE65_004475, ABE65_010065.
  2-Oxobutanoate <=> (S)-2-Aminobutanoate. (S)-2-Aminobutanoate + 2-Oxoglutarate <=> 2-Oxobutanoate + L-Glutamate (R10991, EC 2.6.1.42). Catalysed by branched-chain amino acid aminotransferase: ABE65_015170.
  L-Cysteine <=> Pyruvate. L-Cysteine + H2O <=> Hydrogen sulfide + Pyruvate + Ammonia (R00782, EC 4.4.1.1). Catalysed by cystathionine gamma-lyase / homocysteine desulfhydrase: ABE65_014675.
  L-Cysteine => 3-Sulfino-L-alanine. L-Cysteine + Oxygen <=> 3-Sulfino-L-alanine (R00893, EC 1.13.11.20). Catalysed by cysteine dioxygenase: ABE65_010160, ABE65_019820.
  3-Sulfino-L-alanine => 3-Sulfinylpyruvate. 3-Sulfino-L-alanine + 2-Oxoglutarate <=> 3-Sulfinylpyruvate + L-Glutamate (R02619, EC 2.6.1.1). Catalysed by aspartate aminotransferase: ABE65_012935.
  Mercaptopyruvate => Pyruvate. Mercaptopyruvate + Thioredoxin <=> Hydrogen sulfide + Pyruvate + Thioredoxin disulfide (R03105, EC 2.8.1.2). Catalysed by thiosulfate/3-mercaptopyruvate sulfurtransferase: ABE65_009355.
  L-Cysteine <=> Mercaptopyruvate. L-Cysteine + 2-Oxoglutarate <=> Mercaptopyruvate + Glutamate (R00896, EC 2.6.1.1). Catalysed by aspartate aminotransferase: ABE65_012935.
  L-Cysteate <=> 3-Sulfopyruvate. L-Cysteate + 2-Oxoglutarate <=> 3-Sulfopyruvate + L-Glutamate (R02433, EC 2.6.1.1). Catalysed by aspartate aminotransferase: ABE65_012935.
  L-Cystine => Thiocysteine. L-Cystine + H2O <=> Pyruvate + Ammonia + Thiocysteine (R02408, EC 4.4.1.1). Catalysed by cystathionine gamma-lyase / homocysteine desulfhydrase: ABE65_014675.
  L-Serine => Dehydroalanine. L-Serine <=> Dehydroalanine + H2O (R00590, EC 4.3.1.17). Catalysed by L-serine dehydratase: ABE65_008435, ABE65_008440.
  O-Phospho-L-serine <=> 3-Phosphonooxypyruvate. O-Phospho-L-serine + 2-Oxoglutarate <=> 3-Phosphonooxypyruvate + L-Glutamate (R04173, EC 2.6.1.52). Catalysed by phosphoserine aminotransferase: ABE65_003600.
  3-Phosphonooxypyruvate <=> 3-Phospho-D-glycerate. 3-Phospho-D-glycerate + NAD+ <=> 3-Phosphonooxypyruvate + NADH + H+ (R01513, EC 1.1.1.95). Catalysed by D-3-phosphoglycerate dehydrogenase / 2-oxoglutarate reductase: ABE65_013290.
  O-Phospho-L-serine => L-Cysteine. O-Phospho-L-serine + Hydrogen sulfide <=> L-Cysteine + Orthophosphate (R07274, EC 2.5.1.47). Catalysed by cysteine synthase: ABE65_000375, ABE65_015910.
  L-Methionine S-oxide => L-Methionine. L-Methionine + Thioredoxin disulfide + H2O <=> L-Methionine S-oxide + Thioredoxin (R02025, EC 1.8.4.14). Catalysed by L-methionine (R)-S-oxide reductase: ABE65_015690.
  (2R)-3-Sulfolactate <=> 3-Sulfopyruvate. (2R)-3-Sulfolactate + NAD+ <=> 3-Sulfopyruvate + NADH + H+ (R07136, EC 1.1.1.37). Catalysed by malate dehydrogenase: ABE65_015480.

## Modules complete in this genome
  Cysteine biosynthesis, serine => cysteine (M00021)
  Methionine salvage pathway (M00034)
  Cysteine biosynthesis, methionine => cysteine (M00609)
